A KEGG organism pathway
Organism: Candidatus Andeanibacterium colombiense (Prokaryotes > Bacteria > Alphaproteobacteria > Andeanibacterium)
Genes are placed on KEGG's reference pathway by orthology. The organism may not use every step.

Reaction sequence 1:
1. Sulfate <=> Adenylyl sulfate. ATP + Sulfate <=> Diphosphate + Adenylyl sulfate (R00529, EC 2.7.7.4). Catalysed by bifunctional enzyme CysN/CysC: cysN (P0Y56_06815); sulfate adenylyltransferase subunit 2: cysD (P0Y56_06810).
2. Adenylyl sulfate => 3'-Phosphoadenylyl sulfate. ATP + Adenylyl sulfate <=> ADP + 3'-Phosphoadenylyl sulfate (R00509, EC 2.7.1.25). Catalysed by bifunctional enzyme CysN/CysC: cysN.
3. 3'-Phosphoadenylyl sulfate => Sulfite. Thioredoxin + 3'-Phosphoadenylyl sulfate <=> Thioredoxin disulfide + Sulfite + Adenosine 3',5'-bisphosphate (R02021, EC 1.8.4.8). Catalysed by phosphoadenosine phosphosulfate reductase: P0Y56_06885.
4. Sulfite <=> Hydrogen sulfide. Hydrogen sulfide + 3 NADP+ + 3 H2O <=> Sulfite + 3 NADPH + 3 H+ (R00858, EC 1.8.1.2). Catalysed by sulfite reductase (NADPH) flavoprotein alpha-component: P0Y56_16455; sulfite reductase (NADPH) hemoprotein beta-component: P0Y56_06875.

Further reactions:
  3-(Methylthio)propanoyl-CoA => 3-(Methylthio)acryloyl-CoA. 3-(Methylthio)propanoyl-CoA + Acceptor <=> 3-(Methylthio)acryloyl-CoA + Reduced acceptor (R11130, EC 1.3.99.41). Catalysed by 3-(methylsulfanyl)propanoyl-CoA dehydrogenase: P0Y56_01885, P0Y56_10705.
  L-Serine => O-Acetyl-L-serine. L-Serine + Acetyl-CoA <=> O-Acetyl-L-serine + CoA (R00586, EC 2.3.1.30). Catalysed by serine O-acetyltransferase: P0Y56_16750.
  3'-Phosphoadenylyl sulfate => Adenylyl sulfate. 3'-Phosphoadenylyl sulfate + H2O <=> Adenylyl sulfate + Orthophosphate (R00508, EC 3.1.3.7). Catalysed by 3'(2'), 5'-bisphosphate nucleotidase: P0Y56_06820.
  O-Succinyl-L-homoserine + Hydrogen sulfide => Succinate + L-Homocysteine. O-Succinyl-L-homoserine + Hydrogen sulfide <=> L-Homocysteine + Succinate (R01288, EC 2.5.1.-). Catalysed by O-succinylhomoserine sulfhydrylase: P0Y56_03955.
  Thiosulfate => Sulfite. Thiosulfate + Cyanide ion <=> Sulfite + Thiocyanate (R01931, EC 2.8.1.1). Catalysed by thiosulfate/3-mercaptopyruvate sulfurtransferase: sseA (P0Y56_13890).
  L-Homoserine => O-Succinyl-L-homoserine. Succinyl-CoA + L-Homoserine <=> CoA + O-Succinyl-L-homoserine (R01777, EC 2.3.1.46). Catalysed by homoserine O-acetyltransferase/O-succinyltransferase: P0Y56_08425.

Other genes on the map:
  cysK (P0Y56_01870): cysteine synthase
  P0Y56_07025: cysteine synthase

Name of this pathway: Sulfur metabolism - Candidatus Andeanibacterium colombiense
KEGG pathway acob00920
Class: Metabolism > Energy metabolism

Sulfur is an essential element for life and the metabolism of organic sulfur compounds plays an important role in the global sulfur cycle. Sulfur occurs in various oxidation states ranging from +6 in sulfate to -2 in sulfide (H2S). Sulfate reduction can occur in both an energy consuming assimilatory pathway and an energy producing dissimilatory pathway. The assimilatory pathway, which is found in a wide range of organisms, produces reduced sulfur compounds for the biosynthesis of S-containing amino acids and does not lead to direct excretion of sulfide. In the dissimilatory pathway, which is restricted to obligatory anaerobic bacterial and archaeal lineages, sulfate (or sulfur) is the terminal electron acceptor of the respiratory chain producing large quantities of inorganic sulfide. Both pathways start from the activation of sulfate by reaction with ATP to form adenylyl sulfate (APS). In the assimilatory pathway APS is converted to 3'-phosphoadenylyl sulfate (PAPS) and then reduced to sulfite, and sulfite is further reduced to sulfide by the assimilatory sulfite reductase. In the dissimilatory pathway APS is directly reduced to sulfite, and sulfite is further reduced to sulfide by the dissimilatory sulfite reductase. The capacity for oxidation of sulfur is quite widespread among bacteria and archaea, comprising phototrophs and chemolithoautotrophs. The SOX (sulfur-oxidation) system is a well-known sulfur oxidation pathway and is found in both photosynthetic and non-photosynthetic sulfur-oxidizing bacteria. Green sulfur bacteria and purple sulfur bacteria carry out anoxygenic photosynthesis with reduced sulfur compounds such as sulfide and elemental sulfur, as well as thiosulfate (in some species with the SOX system), as the electron donor for photoautotrophic growth. In some chemolithoautotrophic sulfur oxidizers (such as Thiobacillus denitrificans), it has been suggested that dissimilatory sulfur reduction enzymes operate in the reverse direction, forming a sulfur oxidation pathway from sulfite to APS and then to sulfate.

Modules complete in this genome:
  Cysteine biosynthesis, serine => cysteine (M00021)
  Assimilatory sulfate reduction, sulfate => H2S (M00176)
